EMBL GEMs Nocardia mikamii NBRC 108933: Reactions with no subsystem
Organism: Nocardia mikamii NBRC 108933
21 reactions and 18 genes.

reaction | equation | compartment | EC | gene rule | PMID
Alcohol dehydrogenase (propanol) | NAD+ + 1-Propanol <=> H+ + NADH + Propanal | cytosol | 1.1.1.202 | WP_063002312.1 | -
Arsenate reductase (thioredoxin) | Arsenate + Reduced thioredoxin => Arsenite + H2O + Oxidized thioredoxin | cytosol | 1.20.4.4 | WP_062997972.1 | -
CYSS2 | O-Acetyl-L-serine + Thiosulfate => Acetate + S-Sulfo-L-cysteine | cytosol | 2.5.1.47 | WP_062996284.1 | -
SCYSSL | 2 Reduced glutathione + S-Sulfo-L-cysteine <=> L-Cysteine + Oxidized glutathione + H+ + Sulfite | cytosol | - | - | -
Cysteine lyase (nadph) | L-Cysteine + H+ + NADPH => L-Alanine + Hydrogen sulfide + NADP+ | cytosol | - | WP_084512774.1 | -
Biomass reaction | 0.000215957 10-Formyltetrahydrofolate + 0.497466 L-Alanine + 0.000215957 S-Adenosyl-L-methionine + 0.286451 L-Arginine + 0.233442 L-Asparagine + 0.233442 L-Aspartate + 52.4155 ATP + 0.00504062 Calcium + 0.00504062 Chloride + 0.000557809 CoA + 9.68419e-05 Co2+ + 0.129292 CTP + 0.000686609 Cu2+ + 0.0886878 L-Cysteine + 0.0253397 DATP + 0.0261638 DCTP + 0.0261638 DGTP + 0.0253397 DTTP + 0.000215957 FAD + 0.00650293 Fe2+ + 0.00756142 Fe3+ + 0.254849 L-Glutamine + 0.254849 L-Glutamate + 0.59329 Glycine + 0.208303 GTP + 47.0666 H2O + 0.0917461 L-Histidine + 0.281354 L-Isoleucine + 0.189029 Potassium + 0.436303 L-Leucine + 0.332324 L-Lysine + 0.148832 L-Methionine + 0.00840103 Magnesium + 0.000215957 5,10-Methylenetetrahydrofolate + 0.000669178 Mn2+ + 9.68419e-05 Menaquinol 8 + 0.00177318 NAD+ + 0.000432883 NADP+ + 0.179414 L-Phenylalanine + 0.214074 L-Proline + 0.000215957 Pyridoxal 5'-phosphate + 0.000215957 Riboflavin + 0.208977 L-Serine + 0.004201 Sulfate + 0.000215957 5,6,7,8-Tetrahydrofolate + 0.000215957 Thiamine diphosphate + 0.245675 L-Threonine + 0.0550478 L-Tryptophan + 0.133541 L-Tyrosine + 0.0968419 Undecaprenyl-diphospho-N-acetylmuramoyl-(N-acetylglucosamine)-L-ala-D-glu-meso-2,6-diaminopimeloyl-D-ala-D-ala + 0.139553 UTP + 0.409798 L-Valine + 0.000330231 Zinc => 52.2462 ADP + 52.2462 H+ + 52.242 Phosphate + 0.749462 Diphosphate | cytosol | - | - | -
3 hydroxyacyl CoA dehydratase  3 hydroxydodecanoyl CoA | (S)-3-Hydroxydodecanoyl-CoA <=> H2O + Trans Dodec 2 enoyl CoA | cytosol | - | WP_062995314.1 or WP_063001564.1 | -
3 hydroxyacyl CoA dehydrogenase  acetoacetyl CoA | Acetoacetyl-CoA + H+ + NADH <=> NAD+ + S 3 Hydroxybutyryl CoA | cytosol | - | WP_063001394.1 | -
3 hydroxyacyl CoA dehydratase  3 hydroxybutanoyl CoA | S 3 Hydroxybutyryl CoA <=> Crotonoyl-CoA + H2O | cytosol | - | WP_062995314.1 or WP_063001564.1 | -
Acetohydroxy acid isomeroreductase | (S)-2-Acetolactate + H+ + NADPH => (R)-2,3-Dihydroxy-3-methylbutanoate + NADP+ | cytosol | 1.1.1.86 | WP_063000387.1 | -
3-ketoacyl-CoA thiolase | 3-Oxohexanoyl-CoA + CoA => Acetyl-CoA + Butanoyl-CoA | cytosol | 2.3.1.9 | WP_062995029.1 or WP_062995263.1 or WP_063001374.1 or WP_063001587.1 or WP_063001602.1 | -
3-ketoacyl-CoA thiolase | 3-Oxooctanoyl-CoA + CoA => Acetyl-CoA + Hexanoyl-CoA (n-C6:0CoA) | cytosol | 2.3.1.9 | WP_062995029.1 or WP_062995263.1 or WP_063001374.1 or WP_063001587.1 or WP_063001602.1 | -
3-ketoacyl-CoA thiolase | 3-Oxodecanoyl-CoA + CoA => Acetyl-CoA + Octanoyl-CoA (n-C8:0CoA) | cytosol | 2.3.1.9 | WP_062995029.1 or WP_062995263.1 or WP_063001374.1 or WP_063001587.1 or WP_063001602.1 | -
3-ketoacyl-CoA thiolase | 3-Oxododecanoyl-CoA + CoA => Acetyl-CoA + Decanoyl-CoA (n-C10:0CoA) | cytosol | 2.3.1.9 | WP_062995029.1 or WP_062995263.1 or WP_063001374.1 or WP_063001587.1 or WP_063001602.1 | -
3-ketoacyl-CoA thiolase | 3-Oxotetradecanoyl-CoA + CoA => Acetyl-CoA + Dodecanoyl-CoA (n-C12:0CoA) | cytosol | 2.3.1.9 | WP_062995029.1 or WP_062995263.1 or WP_063001374.1 or WP_063001587.1 or WP_063001602.1 | -
3-ketoacyl-CoA thiolase | 3-Oxohexadecanoyl-CoA + CoA => Acetyl-CoA + Tetradecanoyl-CoA (n-C14:0CoA) | cytosol | 2.3.1.9 | WP_062995029.1 or WP_062995263.1 or WP_063001374.1 or WP_063001587.1 or WP_063001602.1 | -
Nicotinate phosphoribosyltransferase | Nicotinate D-ribonucleotide + Diphosphate <=> H+ + Nicotinate + 5-Phospho-alpha-D-ribose 1-diphosphate | cytosol | - | WP_063001333.1 | -
OP4ENH3 | H2O + 2-Oxopent-4-enoate => 4-Hydroxy-2-oxopentanoate | cytosol | 4.2.1.80 | WP_063002584.1 | -
HOPNTAL3 | 4-Hydroxy-2-oxopentanoate => Acetaldehyde + Pyruvate | cytosol | 4.1.3.39 | WP_063002700.1 | -
Phosphoglycerate mutase | 3-Phospho-D-glycerate <=> D-Glycerate 2-phosphate | cytosol | 5.4.2.12 | WP_063000589.1 | -
PPGKr | D-Glucose 6-phosphate + H2O => D-Glucose + Phosphate | cytosol | 3.1.3.9 | WP_062998523.1 | -

Genes: WP_063002312.1, WP_062997972.1, WP_084512774.1, WP_062996284.1, WP_062995314.1, WP_063001564.1, WP_063001394.1, WP_063002700.1, WP_063000387.1, WP_062995029.1, WP_062995263.1, WP_063001374.1, WP_063001587.1, WP_063001602.1, WP_063001333.1, WP_063002584.1, WP_063000589.1, WP_062998523.1